# SDC2
Organism: Gallus gallus

Receptors in cell-cell communication lists:
ADGRA2: listed by ConnectomeDB2025; inferred from the human pair; PMID 30477585
PTPRJ (Receptor-type tyrosine-protein phosphatase eta): listed by ConnectomeDB2025; inferred from the human pair; PMID 21813734